Protein glycosylation in Streptococcus sanguinis SK36

Class: Protein modification. Proteins placed by automatic annotation (unreviewed entries).

Member. Genes: gtfA (SSA_0837, A3CM60)
  L-seryl-[protein] + UDP-N-acetyl-alpha-D-glucosamine = 3-O-[N-acetyl-alpha-D-glucosaminyl]-L-seryl-[protein] + UDP + H(+) [RHEA:59872]
Other members. Genes: gtf3 (SSA_0831, A3CM54), gtfB (SSA_0838, A3CM61)
